MapMan bin: RNA biosynthesis > organelle machinery > RNA polymerase activities > plastid-encoded RNA polymerase (PEP) complex > essential co-factor components > component PAP10/TrxZ
Species: Chara braunii
Database: MapMan bin assignment (PLAZA 5.0)
Identifier: 15.6.1.2.2.10
Parent bin: RNA biosynthesis > organelle machinery > RNA polymerase activities > plastid-encoded RNA polymerase (PEP) complex > essential co-factor components

Genes assigned to this bin (1):
- CBR_g51450
